Purine nucleoside salvage in Mesorhizobium hungaricum

Class: Purine metabolism. Proteins placed by automatic annotation (unreviewed entries).

Other members. Genes: QV13_06375 (A0A1C2E5B5)
